Organism: Manihot esculenta
Source: MapMan bin assignment (MapMan store resource 540)

3-ketoacyl-CoA synthase (26):
- LOC110605751 (3-ketoacyl-CoA synthase 4)
- LOC110612872 (3-ketoacyl-CoA synthase 12)
- LOC110600026 (3-ketoacyl-CoA synthase 6)
- LOC110602477 (3-ketoacyl-CoA synthase 20)
- LOC110609377 (3-ketoacyl-CoA synthase 15)
- LOC110614118 (3-ketoacyl-CoA synthase 1)
- manes.s061500
- LOC110616085 (3-ketoacyl-CoA synthase 1)
- LOC110608933 (3-ketoacyl-CoA synthase 11)
- LOC110608931 (3-ketoacyl-CoA synthase 11)
- LOC110614776 (3-ketoacyl-CoA synthase 4)
- LOC110601029 (3-ketoacyl-CoA synthase 20)
- LOC110604027 (3-ketoacyl-CoA synthase 10)
- LOC110627401 (3-ketoacyl-CoA synthase 19)
- LOC110622237 (3-ketoacyl-CoA synthase 7)
- LOC110618209 (3-ketoacyl-CoA synthase 5)
- LOC110611869 (3-ketoacyl-CoA synthase 11)
- LOC110611803 (3-ketoacyl-CoA synthase 11)
- manes.s009300
- LOC110624840 (3-ketoacyl-CoA synthase 7)
- LOC110616945 (3-ketoacyl-CoA synthase 11)
- manes.17g101800
- LOC110626057 (3-ketoacyl-CoA synthase 12)
- LOC110610935 (3-ketoacyl-CoA synthase 10)
- manes.s009400
- manes.02g219000

Subgroup 2 (6):
LOC110627881 LOC110618737 LOC110625129 LOC110614929 LOC110630375 LOC110624506

MapMan bin: Lipid metabolism > fatty acid metabolism > endoplasmic reticulum-localized fatty acid elongase (FAE) system > fatty acid elongation complex > condensing enzyme activities
Identifier: 5.1.6.1.1
Parent bin: Lipid metabolism > fatty acid metabolism > endoplasmic reticulum-localized fatty acid elongase (FAE) system > fatty acid elongation complex
Child terms with annotated genes: Lipid metabolism > fatty acid metabolism > endoplasmic reticulum-localized fatty acid elongase (FAE) system > fatty acid elongation complex > condensing enzyme activities > 3-ketoacyl-CoA synthase (KCS) (26); Lipid metabolism > fatty acid metabolism > endoplasmic reticulum-localized fatty acid elongase (FAE) system > fatty acid elongation complex > condensing enzyme activities > condensing enzyme (ELO) (6)
